Organism: Alcanivorax borkumensis SK2. Proteins placed by automatic annotation (unreviewed entries).

Member: gamma-glutamyltransferase (EC 2.3.2.2); glutathione gamma-glutamate hydrolase (EC 3.4.19.13). Genes: ggt (ABO_0080, Q0VKT3)
  an N-terminal (5-L-glutamyl)-[peptide] + an alpha-amino acid = 5-L-glutamyl amino acid + an N-terminal L-alpha-aminoacyl-[peptide] [RHEA:23904]
  an S-substituted glutathione + H2O = an S-substituted L-cysteinylglycine + L-glutamate [RHEA:59468]
  glutathione + H2O = L-cysteinylglycine + L-glutamate [RHEA:28807]

Pathway: glutathione metabolism (sulfur metabolism) in Alcanivorax borkumensis SK2.
